A KEGG organism pathway
Organism: Aeromicrobium duanguangcaii (Prokaryotes > Bacteria > Actinomycetota > Aeromicrobium)
The steps and any description are KEGG's general ones. This genome's genes are matched to them by orthology.
Only part of this genome's gene assignments is listed here.

[Reaction sequence 1]
Step 1: beta-D-Glucose 6-phosphate => D-Glucono-1,5-lactone 6-phosphate. beta-D-Glucose 6-phosphate + NADP+ <=> D-Glucono-1,5-lactone 6-phosphate + NADPH + H+ (R02736, EC 1.1.1.363, 1.1.1.49). Catalysed by glucose-6-phosphate 1-dehydrogenase: zwf (NP095_08830). Alternatively: beta-D-Glucose 6-phosphate + NAD+ <=> D-Glucono-1,5-lactone 6-phosphate + NADH + H+ (R10907, EC 1.1.1.363). Catalysed by glucose-6-phosphate 1-dehydrogenase: zwf.
Step 2: D-Glucono-1,5-lactone 6-phosphate => 6-Phospho-D-gluconate. D-Glucono-1,5-lactone 6-phosphate + H2O <=> 6-Phospho-D-gluconate (R02035, EC 3.1.1.31). Catalysed by 6-phosphogluconolactonase: pgl (NP095_08840).
Step 3: 6-Phospho-D-gluconate => D-Ribulose 5-phosphate. 6-Phospho-D-gluconate + NADP+ <=> D-Ribulose 5-phosphate + CO2 + NADPH + H+ (R01528, EC 1.1.1.44). Catalysed by 6-phosphogluconate dehydrogenase: gnd (NP095_00015). Alternatively: 6-Phospho-D-gluconate + NAD+ <=> D-Ribulose 5-phosphate + CO2 + NADH + H+ (R10221, EC 1.1.1.343). Catalysed by 6-phosphogluconate dehydrogenase: gnd.

[Reaction sequence 2 (genes listed for only part of it)]
Step 1: D-Fructose 6-phosphate + D-Glyceraldehyde 3-phosphate <=> D-Erythrose 4-phosphate + D-Xylulose 5-phosphate (R01067, EC 2.2.1.1). Catalysed by transketolase: tkt (NP095_08815), tkt (NP095_12610).
Step 2: D-Erythrose 4-phosphate + D-Fructose 6-phosphate <=> Sedoheptulose 7-phosphate + D-Glyceraldehyde 3-phosphate. Sedoheptulose 7-phosphate + D-Glyceraldehyde 3-phosphate <=> D-Erythrose 4-phosphate + D-Fructose 6-phosphate (R08575, EC 2.2.1.2). Catalysed by transaldolase: tal (NP095_08820).
Step 3: Sedoheptulose 7-phosphate + D-Glyceraldehyde 3-phosphate <=> D-Ribose 5-phosphate + D-Xylulose 5-phosphate (R01641, EC 2.2.1.1). Catalysed by transketolase: tkt.
Step 4: D-Xylulose 5-phosphate <=> D-Ribulose 5-phosphate. D-Ribulose 5-phosphate <=> D-Xylulose 5-phosphate (R01529, EC 5.1.3.1). Catalysed by ribulose-phosphate 3-epimerase: rpe (NP095_07360).
Step 5: D-Ribulose 5-phosphate <=> D-Ribose 5-phosphate. Reaction R01056.

[Reaction sequence 3 (genes listed for only part of it)]
Step 1: beta-D-Glucose 6-phosphate => D-Glucono-1,5-lactone 6-phosphate. Reaction R02736 (zwf), as in step 1 of reaction sequence 1. Alternatively: Reaction R10907 (zwf), as in step 1 of reaction sequence 1.
Step 2: D-Glucono-1,5-lactone 6-phosphate => 6-Phospho-D-gluconate. Reaction R02035 (pgl), as in step 2 of reaction sequence 1.
Step 3: 6-Phospho-D-gluconate => D-Ribulose 5-phosphate. Reaction R01528 (gnd), as in step 3 of reaction sequence 1. Alternatively: Reaction R10221 (gnd), as in step 3 of reaction sequence 1.
Step 4: D-Ribulose 5-phosphate <=> D-Xylulose 5-phosphate. Reaction R01529 (rpe), as in step 4 of reaction sequence 2.
Step 5: From the product of step 3: D-Ribulose 5-phosphate <=> D-Ribose 5-phosphate. Reaction R01056.
Step 6: D-Ribose 5-phosphate + D-Xylulose 5-phosphate <=> Sedoheptulose 7-phosphate + D-Glyceraldehyde 3-phosphate. Reaction R01641 (tkt), as in step 3 of reaction sequence 2.
Step 7: Sedoheptulose 7-phosphate + D-Glyceraldehyde 3-phosphate <=> D-Erythrose 4-phosphate + D-Fructose 6-phosphate. Reaction R08575 (tal), as in step 2 of reaction sequence 2.
Step 8: D-Erythrose 4-phosphate + D-Xylulose 5-phosphate <=> D-Fructose 6-phosphate + D-Glyceraldehyde 3-phosphate. Reaction R01067 (tkt), as in step 1 of reaction sequence 2.
Step 9: D-Fructose 6-phosphate <=> alpha-D-Glucose 6-phosphate. alpha-D-Glucose 6-phosphate <=> D-Fructose 6-phosphate (R13199, EC 5.3.1.9). Catalysed by glucose-6-phosphate isomerase: NP095_08825.
Step 10: alpha-D-Glucose 6-phosphate <=> beta-D-Glucose 6-phosphate (R02739, EC 5.3.1.9). Catalysed by glucose-6-phosphate isomerase: NP095_08825.

[Reaction sequence 4 (genes listed for only part of it)]
Step 1: D-Ribulose 5-phosphate + Formaldehyde <=> D-arabino-Hex-3-ulose 6-phosphate. Reaction R05338.
Step 2: D-arabino-Hex-3-ulose 6-phosphate <=> D-Fructose 6-phosphate. Reaction R05339.
Step 3: D-Fructose 6-phosphate => D-Fructose 1,6-bisphosphate. ATP + D-Fructose 6-phosphate <=> ADP + D-Fructose 1,6-bisphosphate (R00756, EC 2.7.1.11). Catalysed by 6-phosphofructokinase 1: NP095_14405.
Step 4: D-Fructose 1,6-bisphosphate <=> D-Glyceraldehyde 3-phosphate. D-Fructose 1,6-bisphosphate <=> Glycerone phosphate + D-Glyceraldehyde 3-phosphate (R01068, EC 4.1.2.13). Catalysed by fructose-bisphosphate aldolase, class II: fbaA (NP095_01120).

[Further reactions]
  D-Fructose 1,6-bisphosphate => D-Fructose 6-phosphate. D-Fructose 1,6-bisphosphate + H2O <=> D-Fructose 6-phosphate + Orthophosphate (R00762, EC 3.1.3.11). Catalysed by fructose-1,6-bisphosphatase II: glpX (NP095_03665).
  alpha-D-Glucose 6-phosphate <=> beta-D-Fructose 6-phosphate (R02740, EC 5.3.1.9). Catalysed by glucose-6-phosphate isomerase: NP095_08825.
  alpha-D-Ribose 1-phosphate <=> D-Ribose 5-phosphate (R01057, EC 5.4.2.2). Catalysed by phosphoglucomutase: pgm (NP095_01640).
  2-Deoxy-D-ribose 5-phosphate <=> D-Glyceraldehyde 3-phosphate. 2-Deoxy-D-ribose 5-phosphate <=> D-Glyceraldehyde 3-phosphate + Acetaldehyde (R01066, EC 4.1.2.4). Catalysed by deoxyribose-phosphate aldolase: deoC (NP095_12615).

This pathway is Pentose phosphate pathway - Aeromicrobium duanguangcaii.
KEGG pathway adb00030
Class: Metabolism > Carbohydrate metabolism

[Modules complete in this genome]
  Pentose phosphate pathway, oxidative phase, glucose-6P => ribulose-5P (M00006)
  Pentose phosphate pathway, non-oxidative phase, fructose-6P => ribose-5P (M00007)
